GMP biosynthesis in Bifidobacterium primatium

Class: Purine metabolism. Proteins placed by automatic annotation (unreviewed entries).

Sub-pathway: GMP from XMP (L-Gln route)
Step 1 of 1: GMP synthase (glutamine-hydrolyzing) (EC 6.3.5.2). Genes: guaA (CS006_07265, A0A2M9H8A3)
  XMP + L-glutamine + ATP + H2O = GMP + L-glutamate + AMP + diphosphate + 2 H(+) [RHEA:11680]
